Pathway: Glycerolipid metabolism - Myxococcus fulvus
KEGG pathway mfb00561
Organism: Myxococcus fulvus (Prokaryotes > Bacteria > Myxococcota > Myxococcus)
Genes are placed on KEGG's reference pathway by orthology. The organism may not use every step.
Class: Metabolism > Lipid metabolism

## Triacylglycerol biosynthesis (module M00089, partly present)
1. sn-Glycerol 3-phosphate => 1-Acyl-sn-glycerol 3-phosphate. sn-Glycerol 3-phosphate + Acyl-CoA <=> 1-Acyl-sn-glycerol 3-phosphate + CoA (R00851, EC 2.3.1.15). Catalysed by glycerol-3-phosphate O-acyltransferase: MFUL124B02_25240; glycerol-3-phosphate O-acyltransferase / dihydroxyacetone phosphate acyltransferase: MFUL124B02_33475.
2. 1-Acyl-sn-glycerol 3-phosphate => Phosphatidate. Phosphatidate + CoA <=> 1-Acyl-sn-glycerol 3-phosphate + Acyl-CoA (R02241, EC 2.3.1.51). Catalysed by 1-acyl-sn-glycerol-3-phosphate acyltransferase: MFUL124B02_21460, MFUL124B02_25015, MFUL124B02_32540, MFUL124B02_34815, MFUL124B02_00800, MFUL124B02_05595, MFUL124B02_14335.
3. Phosphatidate => 1,2-Diacyl-sn-glycerol. Reaction R02239. No gene is listed for this step.
4. 1,2-Diacyl-sn-glycerol => Triacylglycerol. Triacylglycerol + CoA <=> 1,2-Diacyl-sn-glycerol + Acyl-CoA (R02251, EC 2.3.1.20). Catalysed by wax synthase / diacylglycerol O-acyltransferase: MFUL124B02_06580.

## Acylglycerol degradation (module M00098, partly present)
1. Triacylglycerol => 1,2-Diacyl-sn-glycerol. Triacylglycerol + H2O <=> 1,2-Diacyl-sn-glycerol + Fatty acid (R02250, EC 3.1.1.3). Catalysed by triacylglycerol lipase: MFUL124B02_32825, MFUL124B02_33885, MFUL124B02_04960, MFUL124B02_12070, MFUL124B02_18905, MFUL124B02_18910.
2. 1,2-Diacyl-sn-glycerol => 1-Acylglycerol. 1,2-Diacyl-sn-glycerol + H2O <=> 1-Acylglycerol + Fatty acid (R02687, EC 3.1.1.3). Catalysed by triacylglycerol lipase: MFUL124B02_32825, MFUL124B02_33885, MFUL124B02_04960, MFUL124B02_12070, MFUL124B02_18905, MFUL124B02_18910.
3. 1-Acylglycerol => Glycerol. Reaction R01351. No gene is listed for this step.

## Further reactions
- Glycerol => sn-Glycerol 3-phosphate. ATP + Glycerol <=> ADP + sn-Glycerol 3-phosphate (R00847, EC 2.7.1.30). Catalysed by glycerol kinase: glpK (MFUL124B02_39140).
- Acyl phosphate + sn-Glycerol 3-phosphate => 1-Acyl-sn-glycerol 3-phosphate. Acyl phosphate + sn-Glycerol 3-phosphate <=> 1-Acyl-sn-glycerol 3-phosphate + Orthophosphate (R12241, EC 2.3.1.275). Catalysed by acyl phosphate:glycerol-3-phosphate acyltransferase: MFUL124B02_08160.
- 1,2-Diacyl-sn-glycerol => Phosphatidate. ATP + 1,2-Diacyl-sn-glycerol <=> ADP + Phosphatidate (R02240, EC 2.7.1.107). Catalysed by diacylglycerol kinase (ATP): MFUL124B02_17595; diacylglycerol kinase (ATP): MFUL124B02_38880.
- D-Glyceraldehyde <=> D-Glycerate. D-Glyceraldehyde + NAD+ + H2O <=> D-Glycerate + NADH + H+ (R01752, EC 1.2.1.3). Catalysed by aldehyde dehydrogenase (NAD+): MFUL124B02_27380, MFUL124B02_32810, MFUL124B02_02335, MFUL124B02_03570, MFUL124B02_03575.
- D-Glycerate => 2-Phospho-D-glycerate. D-Glycerate + ATP <=> 2-Phospho-D-glycerate + ADP (R08572, EC 2.7.1.165). Catalysed by glycerate 2-kinase: MFUL124B02_32510.
- Glycerol <=> D-Glyceraldehyde. Glycerol + NADP+ <=> D-Glyceraldehyde + NADPH + H+ (R01041, EC 1.1.1.2). Catalysed by alcohol dehydrogenase (NADP+): MFUL124B02_42320.
- Acyl-[acyl-carrier protein] => Acyl phosphate. Acyl-[acyl-carrier protein] + Orthophosphate <=> Acyl phosphate + Acyl-carrier protein (R12240, EC 2.3.1.274). Catalysed by phosphate acyltransferase: MFUL124B02_28695, MFUL124B02_16005.
